A KEGG organism pathway
Organism: Populus euphratica (Euphrates poplar) (Eukaryotes > Plants > Eudicots > Willow family)
Projected from a reference pathway through KEGG orthologs, so not all of it need apply to this organism.

[Reaction sequence 1 (genes listed for only part of it)]
1) Palmitoyl-CoA => 3-Dehydrosphinganine. Palmitoyl-CoA + L-Serine <=> 3-Dehydrosphinganine + CoA + CO2 (R01281, EC 2.3.1.50). Catalysed by serine palmitoyltransferase: 105138536, 105110418, 105133312, 105109188.
2) 3-Dehydrosphinganine => Sphinganine. Sphinganine + NADP+ <=> 3-Dehydrosphinganine + NADPH + H+ (R02978, EC 1.1.1.102). Catalysed by 3-dehydrosphinganine reductase: 105133621.
3) Sphinganine => Dihydroceramide. Reaction R06517. No gene is listed for this step.
4) Dihydroceramide => N-Acylsphingosine. Dihydroceramide + 2 Ferrocytochrome b5 + Oxygen + 2 H+ <=> N-Acylsphingosine + 2 Ferricytochrome b5 + 2 H2O (R06519, EC 1.14.19.17). Catalysed by sphingolipid 4-desaturase/C4-monooxygenase: 105138848, 105128054.
5) N-Acylsphingosine => Sphingosine. N-Acylsphingosine + H2O <=> Fatty acid + Sphingosine (R01494, EC 3.5.1.23). Catalysed by neutral ceramidase: 105133092, 105131093, 105132884, 105114327.

[Reaction sequence 2]
1) Sphingosine => Sphingosine 1-phosphate. Sphingosine + ATP <=> Sphingosine 1-phosphate + ADP (R01926, EC 2.7.1.91). Catalysed by sphingosine kinase: SPHK1 (105138778).
2) Sphingosine 1-phosphate => Ethanolamine phosphate. Sphingosine 1-phosphate <=> Ethanolamine phosphate + Hexadecenal (R06516, EC 4.1.2.27). Catalysed by sphinganine-1-phosphate aldolase: DPL1 (105123040).

[Further reactions]
  Dihydroceramide => Sphinganine. Dihydroceramide + H2O <=> Fatty acid + Sphinganine (R06518, EC 3.5.1.23). Catalysed by dihydroceramidase: 105108167, 105137768, 105140475, ATCES1 (105115768); neutral ceramidase: 105133092, 105131093, 105132884, 105114327.
  Sphinganine => Sphinganine 1-phosphate. ATP + Sphinganine <=> ADP + Sphinganine 1-phosphate (R02976, EC 2.7.1.91). Catalysed by sphingosine kinase: SPHK1.
  Sphinganine 1-phosphate => Ethanolamine phosphate. Sphinganine 1-phosphate <=> Ethanolamine phosphate + Hexadecanal (R02464, EC 4.1.2.27). Catalysed by sphinganine-1-phosphate aldolase: DPL1.
  Sphinganine => Phytosphingosine. Sphinganine + 2 Ferrocytochrome b5 + Oxygen + 2 H+ <=> Phytosphingosine + 2 Ferricytochrome b5 + H2O (R06525, EC 1.14.18.5). Catalysed by sphinganine C4-monooxygenase: 105139883, 105126940.
  Phytoceramide => Phytosphingosine. Phytoceramide + H2O <=> Fatty acid + Phytosphingosine (R06528, EC 3.5.1.23). Catalysed by neutral ceramidase: 105133092, 105131093, 105132884, 105114327.
  Dihydroceramide => Phytoceramide. Dihydroceramide + 2 Ferrocytochrome b5 + Oxygen + 2 H+ <=> Phytoceramide + 2 Ferricytochrome b5 + H2O (R06526, EC 1.14.18.5). Catalysed by sphinganine C4-monooxygenase: 105139883, 105126940.
  N-Acylsphingosine => Ceramide 1-phosphate. ATP + N-Acylsphingosine <=> ADP + Ceramide 1-phosphate (R01495, EC 2.7.1.138). Catalysed by ceramide kinase: ACD5 (105128473).
  Digalactosylceramide => Galactosylceramide. Digalactosylceramide + H2O <=> Galactosylceramide + D-Galactose (R04019, EC 3.2.1.22). Catalysed by alpha-galactosidase: 105135547, 105117687, 105120865, 105141150, 105128085, 105115470.
  Glucosylceramide => N-Acylsphingosine. Glucosylceramide + H2O <=> D-Glucose + N-Acylsphingosine (R01498, EC 3.2.1.45). Catalysed by non-lysosomal glucosylceramidase: 105133826, 105142099, 105122957, 105128420.
  Lactosylceramide => Glucosylceramide. Lactosylceramide + H2O <=> Glucosylceramide + D-Galactose (R03355, EC 3.2.1.23). Catalysed by beta-galactosidase: 105108100, 105122805; beta-galactosidase: BGAL17 (105108258).
  Gangliotriaosylceramide-II3 sulfate => Lactosylceramide sulfate. Gangliotriaosylceramide-II3 sulfate + H2O <=> Lactosylceramide sulfate + N-Acetyl-D-galactosamine (R12963, EC 3.2.1.52). Catalysed by hexosaminidase: HEXO1 (105127488), 105127845, 105114099, HEXO3 (105115546), HEXO2 (105111376), 105111394.
  Globoside => alpha-D-Galactosyl-(1->4)-beta-D-galactosyl-(1->4)-beta-D-glucosyl-(1<->1)-ceramide. alpha-D-Galactosyl-(1->4)-beta-D-galactosyl-(1->4)-beta-D-glucosyl-(1<->1)-ceramide + N-Acetyl-D-galactosamine <=> Globoside + H2O (R04184, EC 3.2.1.52). Catalysed by hexosaminidase: HEXO1, 105127845, 105114099, HEXO3, HEXO2, 105111394.
  alpha-D-Galactosyl-(1->4)-beta-D-galactosyl-(1->4)-beta-D-glucosyl-(1<->1)-ceramide => Lactosylceramide. alpha-D-Galactosyl-(1->4)-beta-D-galactosyl-(1->4)-beta-D-glucosyl-(1<->1)-ceramide + H2O <=> D-Galactose + Lactosylceramide (R03618, EC 3.2.1.22). Catalysed by alpha-galactosidase: 105135547, 105117687, 105120865, 105141150, 105128085, 105115470.
  D-Galactosyl-N-acetyl-D-galactosaminyl-(N-acetylneuraminyl)-D-galactosyl-D-glucosylceramide => N-Acetyl-D-galactosaminyl-(N-acetylneuraminyl)-D-galactosyl-D-glucosylceramide. D-Galactosyl-N-acetyl-D-galactosaminyl-(N-acetylneuraminyl)-D-galactosyl-D-glucosylceramide + H2O <=> N-Acetyl-D-galactosaminyl-(N-acetylneuraminyl)-D-galactosyl-D-glucosylceramide + D-Galactose (R04633, EC 3.2.1.23). Catalysed by beta-galactosidase: BGAL17.
  N-Acetyl-D-galactosaminyl-(N-acetylneuraminyl)-D-galactosyl-D-glucosylceramide => GM3. N-Acetyl-D-galactosaminyl-(N-acetylneuraminyl)-D-galactosyl-D-glucosylceramide + H2O <=> GM3 + N-Acetyl-D-galactosamine (R04586, EC 3.2.1.52). Catalysed by hexosaminidase: HEXO1, 105127845, 105114099, HEXO3, HEXO2, 105111394.
  GA1 => GA2. GA1 + H2O <=> GA2 + D-Galactose (R05112, EC 3.2.1.23). Catalysed by beta-galactosidase: BGAL17.
  GA2 => Lactosylceramide. GA2 + H2O <=> Lactosylceramide + N-Acetyl-D-galactosamine (R03492, EC 3.2.1.52). Catalysed by hexosaminidase: HEXO1, 105127845, 105114099, HEXO3, HEXO2, 105111394.
  D-Glucosylsphingosine => Sphingosine. D-Glucosylsphingosine + H2O <=> D-Glucose + Sphingosine (R13178, EC 3.2.1.45). Catalysed by non-lysosomal glucosylceramidase: 105133826, 105142099, 105122957, 105128420.

[Other genes on the map]
  105121875: proactivator polypeptide-like 1 [K12382]
  105110301: prosaposin [K12382]

The pathway described above: Sphingolipid metabolism - Populus euphratica (Euphrates poplar)
KEGG pathway peu00600
Class: Metabolism > Lipid metabolism

[Modules complete in this genome]
  Sphingosine biosynthesis (M00099)
  Sphingosine degradation (M00100)
  Ceramide biosynthesis (M00094)
